One subsystem of AGORA2 Aeromonas caviae FDAARGOS 75, a genome-scale metabolic model of Aeromonas caviae FDAARGOS 75, version 2.01: 17 reactions and 13 genes.

1. L-aspartate oxidase, EC 1.4.3.16
   L-aspartate + H2O + O2 => Hydrogen peroxide + Ammonium + Oxaloacetate  (cytosol)
   Genes: Aeromonas_caviae_FDAARGOS_75__.RAST.CDS.138

2. L-aspartate oxidase, EC 1.4.3.16
   L-aspartate + Fumarate => H+ + Iminoaspartate + Succinate  (cytosol)

3. quinolinate synthase, EC 4.1.99.-
   Dihydroxyacetone phosphate + Iminoaspartate => 2 H2O + phosphate + quinolinate(2-)  (cytosol)
   Genes: Aeromonas_caviae_FDAARGOS_75__.RAST.CDS.1564

4. Nicotinate-Nucleotide Diphosphorylase (Carboxylating), EC 2.4.2.19
   2 H+ + 5-Phospho-alpha-D-ribose 1-diphosphate + quinolinate(2-) => CO2 + Nicotinate D-ribonucleotide + Diphosphate  (cytosol)
   Genes: Aeromonas_caviae_FDAARGOS_75__.RAST.CDS.320

5. Nicotinate-Nucleotide Adenylyltransferase, EC 2.7.7.1, 2.7.7.18
   ATP + H+ + Nicotinate D-ribonucleotide => Deamino-NAD+ + Diphosphate  (cytosol)
   Genes: Aeromonas_caviae_FDAARGOS_75__.RAST.CDS.3961

6. NAD synthase (nh3), EC 6.3.1.5, 6.3.5.1
   ATP + Deamino-NAD+ + Ammonium => AMP + H+ + NAD+ + Diphosphate  (cytosol)
   Genes: Aeromonas_caviae_FDAARGOS_75__.RAST.CDS.1469

7. NAD Synthase (Glutamine-Hydrolysing), EC 6.3.5.1
   ATP + Deamino-NAD+ + L-glutamine + H2O => AMP + L-glutamate + H+ + NAD+ + Diphosphate  (cytosol)
   Genes: Aeromonas_caviae_FDAARGOS_75__.RAST.CDS.1469

8. Nicotinate-nucleotide dimethylbenzimidazole phosphoribosyltransferase, EC 2.4.2.21
   5,6-Dimethylbenzimidazole + Nicotinate D-ribonucleotide => N1-(5-Phospho-alpha-D-ribosyl)-5,6-dimethylbenzimidazole + H+ + Nicotinate  (cytosol)

9. NAPRTase, EC 2.4.2.11
   H+ + Nicotinate + 5-Phospho-alpha-D-ribose 1-diphosphate => Nicotinate D-ribonucleotide + Diphosphate  (cytosol)
   Genes: Aeromonas_caviae_FDAARGOS_75__.RAST.CDS.910

10. Nicotinate D-Ribonucleotide Phosphohydrolase, EC 3.1.3.-, 3.1.3.5
   H2O + Nicotinate D-ribonucleotide => Nicotinate D-ribonucleoside + phosphate  (cytosol)
   Genes: Aeromonas_caviae_FDAARGOS_75__.RAST.CDS.3212 or Aeromonas_caviae_FDAARGOS_75__.RAST.CDS.1754

11. nucleotide phosphatase, EC 2.4.2.1
   H+ + Nicotinate + alpha-D-Ribose 1-phosphate <=> Nicotinate D-ribonucleoside + phosphate  (cytosol)
   Genes: Aeromonas_caviae_FDAARGOS_75__.RAST.CDS.1382

12. L-aspartate oxidase, EC 1.4.3.16
   L-aspartate + O2 => Hydrogen peroxide + H+ + Iminoaspartate  (cytosol)
   Genes: Aeromonas_caviae_FDAARGOS_75__.RAST.CDS.138

13. NAD Kinase, EC 2.7.1.23
   ATP + NAD+ => ADP + H+ + NADP+  (cytosol)
   Genes: Aeromonas_caviae_FDAARGOS_75__.RAST.CDS.2162

14. NAD kinase (dTTP), EC 2.7.1.23
   dTTP + NAD+ => dTDP + H+ + NADP+  (cytosol)
   Genes: Aeromonas_caviae_FDAARGOS_75__.RAST.CDS.2162

15. Purine-Nucleoside Phosphorylase, EC 2.4.2.-, 2.4.2.1
   phosphate + N-Ribosylnicotinamide <=> H+ + Nicotinamide + alpha-D-Ribose 1-phosphate  (cytosol)
   Genes: Aeromonas_caviae_FDAARGOS_75__.RAST.CDS.1382

16. nicotinamidase, EC 3.5.1.19
   H2O + Nicotinamide => Nicotinate + Ammonium  (cytosol)
   Genes: Aeromonas_caviae_FDAARGOS_75__.RAST.CDS.911

17. NAD(P) transhydrogenase (B-specific), EC 1.6.1.1
   NAD+ + NADPH <=> NADH + NADP+  (cytosol)
   Genes: Aeromonas_caviae_FDAARGOS_75__.RAST.CDS.1011 or Aeromonas_caviae_FDAARGOS_75__.RAST.CDS.1012

Subsystem: NAD metabolism